One subsystem of AGORA2 Klebsiella michiganensis MGH87, a genome-scale metabolic model of Klebsiella michiganensis MGH87, version 2.01: 16 reactions and 19 genes.
Reactions are grouped by the subsystem they have in other AGORA2 strains.

1. ATP phosphoribosyltransferase, EC 2.4.2.17
   ATP + 5-Phospho-alpha-D-ribose 1-diphosphate → Diphosphate + 1-(5-Phosphoribosyl)-ATP  (cytoplasm)
   Genes: Klebsiella_michiganensis_MGH87__.RAST.CDS.5426

2. phosphoribosyl-ATP pyrophosphatase, EC 3.6.1.31
   H2O + 1-(5-Phosphoribosyl)-ATP → H+ + Diphosphate + 1-(5-Phosphoribosyl)-AMP  (cytoplasm)
   Genes: Klebsiella_michiganensis_MGH87__.RAST.CDS.5433 and Klebsiella_michiganensis_MGH87__.RAST.CDS.5433

3. phosphoribosyl-AMP cyclohydrolase, EC 3.5.4.19
   H2O + 1-(5-Phosphoribosyl)-AMP → 1-(5-Phosphoribosyl)-5-[(5-phosphoribosylamino)methylideneamino]imidazole-4-carboxamide  (cytoplasm)
   Genes: Klebsiella_michiganensis_MGH87__.RAST.CDS.5433 and Klebsiella_michiganensis_MGH87__.RAST.CDS.5433

4. 1-(5-phosphoribosyl)-5-[(5-phosphoribosylamino)methylideneamino)imidazole-4-carboxamide isomerase, EC 5.3.1.16
   1-(5-Phosphoribosyl)-5-[(5-phosphoribosylamino)methylideneamino]imidazole-4-carboxamide ⇌ 5-[(5-phospho-1-deoxyribulos-1-ylamino)methylideneamino]-1-(5-phosphoribosyl)imidazole-4-carboxamide  (cytoplasm)
   Genes: Klebsiella_michiganensis_MGH87__.RAST.CDS.5431

5. Imidazole-glycerol-3-phosphate synthase, EC 2.4.2.-
   L-glutamine + 5-[(5-phospho-1-deoxyribulos-1-ylamino)methylideneamino]-1-(5-phosphoribosyl)imidazole-4-carboxamide → 5-Amino-1-(5-Phospho-D-ribosyl)imidazole-4-carboxamide + D-erythro-1-(Imidazol-4-yl)glycerol 3-phosphate + L-glutamate + H+  (cytoplasm)
   Genes: Klebsiella_michiganensis_MGH87__.RAST.CDS.5430 and Klebsiella_michiganensis_MGH87__.RAST.CDS.5432

6. imidazoleglycerol-phosphate dehydratase, EC 4.2.1.19
   D-erythro-1-(Imidazol-4-yl)glycerol 3-phosphate → H2O + 3-(Imidazol-4-yl)-2-oxopropyl phosphate  (cytoplasm)
   Genes: Klebsiella_michiganensis_MGH87__.RAST.CDS.5429

7. Histidinol-phosphate aminotransferase (EC 2.6.1.9)
   2-Oxoglutarate + L-Histidinol phosphate ⇌ L-glutamate + 3-(Imidazol-4-yl)-2-oxopropyl phosphate  (cytoplasm)
   Genes: unknown gene and Klebsiella_michiganensis_MGH87__.RAST.CDS.5428

8. Nforglu[c] amidohydrolase, EC 3.5.1.68
   H2O + N-Formyl-L-glutamate ⇌ Formate + L-glutamate  (cytoplasm)
   Genes: Klebsiella_michiganensis_MGH87__.RAST.CDS.73

9. histidinol-phosphatase, EC 3.1.3.15
   H2O + L-Histidinol phosphate → L-Histidinol + phosphate  (cytoplasm)
   Genes: Klebsiella_michiganensis_MGH87__.RAST.CDS.5429

10. L-histidinol:NAD+ oxidoreductase
   L-Histidinol + NAD+ ⇌ H+ + L-Histidinal + NADH  (cytoplasm)
   Genes: Klebsiella_michiganensis_MGH87__.RAST.CDS.5427

11. L-histidinal:NAD+ oxidoreductase
   H2O + L-Histidinal + NAD+ → 2 H+ + L-histidine + NADH  (cytoplasm)
   Genes: Klebsiella_michiganensis_MGH87__.RAST.CDS.5427

12. Histidase, EC 4.3.1.3
   L-histidine → Ammonium + Urocanate  (cytoplasm)
   Genes: Klebsiella_michiganensis_MGH87__.RAST.CDS.756 or Klebsiella_michiganensis_MGH87__.RAST.CDS.65

13. Urocanase, EC 4.2.1.49
   H2O + Urocanate → 4-Imidazolone-5-propanoate  (cytoplasm)
   Genes: Klebsiella_michiganensis_MGH87__.RAST.CDS.70 or Klebsiella_michiganensis_MGH87__.RAST.CDS.755

14. Imidazolonepropionase, EC 3.5.2.7
   4-Imidazolone-5-propanoate + H2O → N-Formimidoyl-L-glutamate + H+  (cytoplasm)
   Genes: Klebsiella_michiganensis_MGH87__.RAST.CDS.72 or Klebsiella_michiganensis_MGH87__.RAST.CDS.753

15. N-Formimino-L-glutamate iminohydrolase, EC 3.5.3.8
   N-Formimidoyl-L-glutamate + H2O + H+ ⇌ N-Formyl-L-glutamate + Ammonium  (cytoplasm)
   Genes: Klebsiella_michiganensis_MGH87__.RAST.CDS.62

16. Imidazole Acetaldeyde Dehydrogenase, EC 1.2.1.3
   H2O + imidazole-4-acetaldehyde + NAD+ → 2 H+ + imidazol-4-ylacetate + NADH  (cytoplasm)
   Genes: Klebsiella_michiganensis_MGH87__.RAST.CDS.3071 or Klebsiella_michiganensis_MGH87__.RAST.CDS.6058 or Klebsiella_michiganensis_MGH87__.RAST.CDS.2638

Genes: Klebsiella_michiganensis_MGH87__.RAST.CDS.5426, Klebsiella_michiganensis_MGH87__.RAST.CDS.756, Klebsiella_michiganensis_MGH87__.RAST.CDS.65, Klebsiella_michiganensis_MGH87__.RAST.CDS.5427, Klebsiella_michiganensis_MGH87__.RAST.CDS.5429, Klebsiella_michiganensis_MGH87__.RAST.CDS.5428, Klebsiella_michiganensis_MGH87__.RAST.CDS.5430, Klebsiella_michiganensis_MGH87__.RAST.CDS.5432, Klebsiella_michiganensis_MGH87__.RAST.CDS.3071, Klebsiella_michiganensis_MGH87__.RAST.CDS.6058, Klebsiella_michiganensis_MGH87__.RAST.CDS.2638, Klebsiella_michiganensis_MGH87__.RAST.CDS.72, Klebsiella_michiganensis_MGH87__.RAST.CDS.753, Klebsiella_michiganensis_MGH87__.RAST.CDS.62, Klebsiella_michiganensis_MGH87__.RAST.CDS.73, Klebsiella_michiganensis_MGH87__.RAST.CDS.5433, Klebsiella_michiganensis_MGH87__.RAST.CDS.5431, Klebsiella_michiganensis_MGH87__.RAST.CDS.70, Klebsiella_michiganensis_MGH87__.RAST.CDS.755

Subsystem: Histidine metabolism